superpathway of guanosine nucleotides degradation (plants)

Organism: Dianthus caryophyllus
Source: CarnationCyc enzyme list, placed on PMN pathways by enzyme name (computationally predicted pathway/genome database)

Identifier: PWY-6595
Pathway class: Guanosine Nucleotide Degradation
Part of: purine nucleotides degradation I (plants)
Sub-pathways: guanosine nucleotides degradation II; guanosine nucleotides degradation I
Linked pathways: urate -> urate conversion to allantoin I
Evidence in the reference record: curator inference

Summary (from the reference record of this pathway):
In most plants, purine nucleotides are completely degraded to CO2 and ammonia via the ureides (S)-(+)-allantoin and allantoate. This degradation proceeds via the intermediates xanthine and urate. The initial step of GMP degradation is the conversion of GMP to guanosine, which can be degraded to xanthine in two ways (via guanine or xanthosine) depending on the order in which a deaminase and a nucleosidase act. Studies in tea leaves and cultured Catharanthus roseus cells showed that guanosine deaminase activity was much higher than that of guanine deaminase. It indicates the degradation pathway of GMP via xanthosine is likely to be the major route in this plant. However, the guanosine deaminase enzymatic activity has not been reported from other sources. Regardless of the exact steps leading to its formation, xanthine is converted to urate by xanthine dehydrogenase [PMID 14726515], and the latter is converted to (S)-(+)-allantoin as described in urate conversion to allantoin I. The plant pathway is very similar to that found in mammals. However, mammals do not have the enzyme guanosine deaminase (EC 3.5.4.15) [PMID 14725335] (see purine nucleotides degradation II (aerobic)).

Steps:
[guanosine nucleotides degradation II]
1. GMP + H2O => guanosine + phosphate (EC 3.1.3.5; RXN-7609)
   no enzyme is linked to this step in the database
2. guanosine + H2O => D-ribofuranose + guanine (EC 3.2.2.1; RXN0-366)
   no enzyme is linked to this step in the database
3. H+ + H2O + guanine => xanthine + ammonium (EC 3.5.4.3; GUANINE-DEAMINASE-RXN)
   enzyme: guanine deaminase, encoded by DCA37433, DCA51775, DCA28877, DCA42403
4. xanthine + NAD+ + H2O <=> urate + NADH + H+ (EC 1.17.1.4; RXN0-901)
   enzyme: xanthine:NAD+ oxidoreductase, encoded by DCA35425, DCA25946, DCA6659, DCA718, DCA12596
[guanosine nucleotides degradation I]
5. H+ + H2O + guanosine => ammonium + xanthosine (EC 3.5.4.15; GUANOSINE-DEAMINASE-RXN)
   no enzyme is linked to this step in the database
   follows step 1
6. xanthosine + H2O => D-ribofuranose + xanthine (EC 3.2.2.1; RXN0-363)
   no enzyme is linked to this step in the database

Genes (9): DCA37433, DCA51775, DCA28877, DCA42403, DCA35425, DCA25946, DCA6659, DCA718, DCA12596
